Organism: Halomonas binhaiensis. Proteins placed by automatic annotation (unreviewed entries).

Sub-pathway: D-glyceraldehyde 3-phosphate and glycerone phosphate from D-glucose
Step 2 of 4: glucose-6-phosphate isomerase (EC 5.3.1.9). Genes: pgi (E4T21_01150, A0A5C1NBJ7), pgi (E4T21_04770, A0A5C1NKM7), pgi (E4T21_19500, A0A5C1NM22)
  alpha-D-glucose 6-phosphate = beta-D-fructose 6-phosphate [RHEA:11816]
Step 3 of 4: diphosphate--fructose-6-phosphate 1-phosphotransferase (EC 2.7.1.90). Genes: pfp (E4T21_07945, A0A5C1NH01)
  beta-D-fructose 6-phosphate + diphosphate = beta-D-fructose 1,6-bisphosphate + phosphate + H(+) [RHEA:13613]
Step 4 of 4: fructose-bisphosphate aldolase (EC 4.1.2.13). Genes: E4T21_18865 (A0A5C1NMJ0)
  beta-D-fructose 1,6-bisphosphate = D-glyceraldehyde 3-phosphate + dihydroxyacetone phosphate [RHEA:14729]

Sub-pathway: D-glyceraldehyde 3-phosphate from glycerone phosphate
Step 1 of 1: triose-phosphate isomerase (EC 5.3.1.1). Genes: E4T21_17635 (A0A5C1NHL1), tpiA (E4T21_19005, A0A5C1NL34)
  D-glyceraldehyde 3-phosphate = dihydroxyacetone phosphate [RHEA:18585]

Sub-pathway: pyruvate from D-glyceraldehyde 3-phosphate
Step 2 of 5: phosphoglycerate kinase (EC 2.7.2.3). Genes: pgk (E4T21_18860, A0A5C1NJA2)
  (2R)-3-phosphoglycerate + ATP = (2R)-3-phospho-glyceroyl phosphate + ADP [RHEA:14801]
Step 3 of 5: phosphoglycerate mutase (2,3-diphosphoglycerate-dependent) (EC 5.4.2.11); phosphoglycerate mutase (2,3-diphosphoglycerate-independent) (EC 5.4.2.12). Genes: gpmI (E4T21_20225, A0A5C1NLM5)
  (2R)-2-phosphoglycerate = (2R)-3-phosphoglycerate [RHEA:15901]
Step 4 of 5: phosphopyruvate hydratase (EC 4.2.1.11). Genes: eno (E4T21_03240, A0A5C1NAE0)
  (2R)-2-phosphoglycerate = phosphoenolpyruvate + H2O [RHEA:10164]
Step 5 of 5: pyruvate kinase (EC 2.7.1.40). Genes: pyk (E4T21_15660, A0A5C1NLU5)
  pyruvate + ATP = phosphoenolpyruvate + ADP + H(+) [RHEA:18157]

Pathway: glycolysis (carbohydrate degradation) in Halomonas binhaiensis.
